Target: A6HG06
Organism: Rattus norvegicus (translated from human by orthology)
Identifier: A6HG06

Regulation collected from pathway and interaction resources:
Csnk2a1 (Casein kinase II subunit alpha) acts on A6HG06 [ACSN, Wang; PMID 10671551, 10747897, 10837139, 11689703, 11972058, 16707567, 17374729, 20558317, 20976471, 21285348, 21506126]
Csnk2b (Casein kinase II subunit beta) acts on A6HG06 [ACSN, Wang; PMID 10671551, 10747897, 10837139, 11689703, 11972058, 16707567, 17374729, 20558317, 20976471, 21285348, 21506126]
A6HG06 activates A6HG06 [HINT, HPRD, InnateDB, IntAct, NetPath, SIGNOR; PMID 19252499, 25907794, 27692984, 36398662, 16189514, 27107012, 10329628, 12533515, 12958364, 17529994]
Ap2m1 (AP-2 complex subunit mu) activates A6HG06 [ACSN, HPRD, SPIKE; PMID 18953287, 19910923, 20947020, 21397842, 16189514, 16713569, 17199046]
Csnk1e activates A6HG06 [HINT, HPRD, IntAct, PhosphoPoint, PhosphoSite, SIGNOR, SPIKE, iPTMnet; PMID 32707033, 16189514, 31515488, 22609948, 32888647, 10517632, 16713569]
Prkca activates A6HG06 [ACSN, CancerCellMap, HPRD, NetPath, PhosphoPoint, SPIKE, Wang; PMID 11313945, 11940581, 12958364, 15567848, 21386996]
Prkcb (Protein kinase C beta type) activates A6HG06 [ACSN, CancerCellMap, HPRD, NetPath, PhosphoPoint, SPIKE, Wang; PMID 11313945, 11940581, 12958364, 15567848, 21386996]
Prkcg (Protein kinase C gamma type) activates A6HG06 [ACSN, CancerCellMap, Cui2007, HPRD, NetPath, PhosphoPoint, SPIKE, Wang; PMID 11313945, 11940581, 12958364, 15567848, 21386996]
Csnk1d (Casein kinase I isoform delta) activates A6HG06 [ACSN, PhosphoSite, SIGNOR, iPTMnet; PMID 21316585, 29426949, 31579410, 22609948]
A6HC19 inhibits A6HG06 [BioGRID, IntAct, SIGNOR; PMID 25558878, 16446366, 21262972]
Arrb1 activates A6HG06 [Cui2007, HPRD, Lit-BM-17, NetPath, SPIKE, SignaLink3, Wang; PMID 11742073, 16713569, 23331499]
Fzd4 (Frizzled-4) activates A6HG06 [CancerCellMap, Cui2007, HPRD, NetPath, SIGNOR, SPIKE, SignaLink3, Wang; PMID 12958364, 27096005, 23331499]
Plk1 activates A6HG06 [HINT, IntAct, PhosphoSite, RLIMS-P, SIGNOR, iPTMnet; PMID 22609948, 32707033, 20823832]
Wwox inhibits A6HG06 [Lit-BM-17, SPIKE; PMID 24550385, 25678599, 19465938]
Dact2 activates A6HG06 [SignaLink3; PMID 20006983, 23331499]
Ryk activates A6HG06 [SIGNOR, SignaLink3; PMID 15454084, 23331499]
A0A8I6AQY2 inhibits A6HG06 [SIGNOR; PMID 28408316]
A6HJL6 activates A6HG06 [Cui2007, SIGNOR, Wang; PMID 23151663]
A6HR66 activates A6HG06 [ELM, Wang; PMID 24500924]
Bambi (BMP and activin membrane-bound inhibitor homolog) activates A6HG06 [SIGNOR; PMID 2662247]
Fzd1 activates A6HG06 [SIGNOR, Wang; PMID 23151663]
Fzd5 activates A6HG06 [SIGNOR, Wang; PMID 23151663]
Gabarap (Gamma-aminobutyric acid receptor-associated protein) inhibits A6HG06 [ARN; PMID 20639871]
Nhlrc1 (E3 ubiquitin-protein ligase NHLRC1) inhibits A6HG06 [ELM, Lit-BM-17, SIGNOR; PMID 22223637]
Pten inhibits A6HG06 [REACH, SIGNOR, Sparser; PMID 26399523]
Ripk4 activates A6HG06 [IntAct, REACH, SIGNOR; PMID 23371553]
Rnf185 (E3 ubiquitin-protein ligase RNF185) inhibits A6HG06 [SIGNOR; PMID 24727453]
Sdc4 (Syndecan-4) activates A6HG06 [SIGNOR; PMID 23151663]
Src (Proto-oncogene tyrosine-protein kinase Src) acts on A6HG06 [PhosphoSite, iPTMnet; PMID 19920076]
Tm4sf1 activates A6HG06 [SIGNOR; PMID 33015133]
Signalling regulators without a cited paper, each activates A6HG06: A0A8I6AJ23, A6IPA6, A6J6R2, Fzd10, Fzd3, Fzd8, Fzd9 [Wang]; Sh3gl2, Sufu [Cui2007, Wang]
Signalling regulators without a cited paper, each inhibits A6HG06: A6JUW2, Csnk1g1, D4AAV5, Senp2 [Wang]
Signalling regulators without a cited paper, each acts on A6HG06: Csnk2a2 [PhosphoPoint, Wang]
Binding partners, no direction known: A0A8I6A9Y1 [HPRD, SPIKE; PMID 16189514, 16713569]; A0A8I6GE34 [HPRD, SPIKE; PMID 16189514, 17145710]; A6HPD4 [HPRD, SPIKE; PMID 16189514, 16713569]; A6IB96 [Cui2007, Wang]; A6IE88 [Cui2007, Wang]; A6ILL7 [HPRD, SPIKE; PMID 16189514, 16713569]; A6IY06 [HPRD, SPIKE; PMID 16189514, 16713569]; Akt1 [SPIKE, Wang; PMID 12533515]; Ap1m1 [HPRD, SPIKE; PMID 16189514, 16713569]; Apc [HINT, Wang; PMID 20224554, 26496610]; Arr3 [HPRD, SPIKE; PMID 16189514, 16713569]; Atn1 [HPRD, SPIKE; PMID 16713569]; Bag3 [HPRD, SPIKE; PMID 16189514, 16713569]; Camk2a [Cui2007, Wang]; Cpsf7 [HPRD, SPIKE; PMID 16189514, 16713569]; D3ZKC8 [HINT, HPRD, SPIKE, Wang; PMID 15456783, 33961781]; Daam1 [Cui2007, HPRD, SPIKE, Wang; PMID 11779461]; Ddi1 [HPRD, SPIKE; PMID 16189514, 17145710]; Dixdc1 [NetPath, SPIKE, Wang; PMID 15262978]; Dppa2 [HPRD, SPIKE; PMID 16189514, 16713569]; Dvl1 [HINT, IntAct; PMID 20224554, 33961781]; Dynlt1 [HPRD, MPPI, SPIKE; PMID 10644691, 16713569]; Jun [SPIKE; PMID 18347071]; Klhl12 [ELM, IntAct; PMID 22826439, 32574548, 35509083, 27107012]; Mcrs1 [HPRD, SPIKE; PMID 16189514, 16713569]; Otulin [HPRD, SPIKE; PMID 16189514, 17145710]; Pcbd1 [HPRD, SPIKE; PMID 16189514, 16713569]; Ppm1a [HPRD, MPPI, SPIKE; PMID 10644691, 16713569]; Prpf3 [HPRD, SPIKE; PMID 16189514, 16713569]; Rbpms [HPRD, SPIKE; PMID 16189514, 16713569]
Binding partners, no direction known: Rhoa [HPRD, NetPath, SPIKE, Wang; PMID 12533515]; Rhoxf9 [HPRD, SPIKE; PMID 16189514]; Rhoxf9l1 [HPRD, SPIKE; PMID 16189514]; Rnps1 [HPRD, SPIKE; PMID 16189514, 16713569]; Runx2 [CancerCellMap, Cui2007, HPRD, Wang; PMID 15262978]; Snf8 [HPRD, SPIKE; PMID 16189514, 17145710]; Snip1 [HPRD, SPIKE; PMID 16189514, 17145710]; Sorbs3 [HPRD, SPIKE; PMID 16189514, 17145710]; Thap1 [HPRD, SPIKE; PMID 16189514, 16713569]; Tp53 [HPRD, IntAct, SPIKE; PMID 16189514, 16713569, 27107012, 31515488]; Traf2 [HPRD, SPIKE; PMID 16189514, 16713569]; Vangl2 [SPIKE, Wang; PMID 15456783]; Zfp263 [HPRD, SPIKE; PMID 16189514, 16713569]; Zfp647 [HPRD, SPIKE; PMID 16189514, 16713569]